(R)-mevalonate biosynthesis in Natrinema versiforme JCM 10478

Class: Metabolic intermediate biosynthesis. Proteins placed by automatic annotation (unreviewed entries).

Sub-pathway: (R)-mevalonate from acetyl-CoA
Step 3 of 3: hydroxymethylglutaryl-CoA reductase (NADPH) (EC 1.1.1.34). Genes: C489_00276 (L9YEZ6)
  (R)-mevalonate + 2 NADP(+) + CoA = (3S)-3-hydroxy-3-methylglutaryl-CoA + 2 NADPH + 2 H(+) [RHEA:15989]
